Organism: Sediminibacterium TEGAF015, genome GCF_025997995.1 (Bacteroidota); 4 of 7 orthologous groups of one pathway present.

- SsuD, Pyrimidine monooxygenase RutA (COG2141; EC 1.14.99.46): TEGAF0_RS08420 (WP_264897699.1, 344 aa)
  (1) uracil + FMNH2 + NADH + O2 = (Z)-3-ureidoacrylate + FMN + NAD(+) + H2O + H(+). (2) thymine + FMNH2 + NADH + O2 = (Z)-2-methylureidoacrylate + FMN + NAD(+) + H2O + H(+)
- RidA, Enamine deaminase RidA (COG0251; EC 3.5.99.10): TEGAF0_RS01625 (WP_264899524.1, 171 aa), TEGAF0_RS08250 (WP_264897641.1, 128 aa)
  (1) 2-iminobutanoate + H2O = 2-oxobutanoate + NH4(+). (2) 2-iminopropanoate + H2O = pyruvate + NH4(+)
- YdfG, 3-hydroxy acid dehydrogenase (COG4221; 1.1.1.298;EC 1.1.1.381): TEGAF0_RS06070 (WP_264900913.1, 238 aa), TEGAF0_RS07040 (WP_264897265.1, 251 aa)
  3-hydroxypropanoate + NADP(+) = 3-oxopropanoate + NADPH + H(+); L-allo-threonine + NADP(+) = aminoacetone + CO2 + NADPH
- RutF, NADH-flavin reductase (COG1853; EC 1.5.1.42): TEGAF0_RS08225 (WP_264897633.1, 203 aa), TEGAF0_RS09080 (WP_264897859.1, 296 aa)
  FMNH2 + NAD(+) = FMN + NADH + 2 H(+)
Not found in this genome: PncA (COG1335), NfnB (COG0778), UraA (COG2233)

Pathway or system: Pyrimidine degradation.
